Organism: Oceanobacillus bengalensis. Proteins placed by automatic annotation (unreviewed entries).

Sub-pathway: UDP-alpha-D-glucuronate from UDP-alpha-D-glucose
Step 1 of 1: UDP-glucose 6-dehydrogenase (EC 1.1.1.22). Genes: D8M05_16980 (A0A494YSZ5)
  UDP-alpha-D-glucose + 2 NAD(+) + H2O = UDP-alpha-D-glucuronate + 2 NADH + 3 H(+) [RHEA:23596]

Pathway: UDP-alpha-D-glucuronate biosynthesis (nucleotide-sugar biosynthesis) in Oceanobacillus bengalensis.
